RNA polymerase - Plasmodium yoelii
KEGG pathway pyo03020
Organism: Plasmodium yoelii (Eukaryotes > Protists > Alveolates > Apicomplexans)
Genes are placed on KEGG's reference pathway by orthology. The organism may not use every step.
Class: Genetic Information Processing > Transcription

Genes
- PY17X_0204700: DNA-directed RNA polymerase II 15.1 kDa polypeptide [K03017]
- PY17X_0303800: DNA-directed RNA polymerase II 16 kDa subunit, putative [K03012]
- PY17X_0304800: DNA-directed RNA polymerase III subunit RPC10, putative [K03019]
- PY17X_0312900: DNA-directed RNA polymerase subunit beta [K03010; EC 2.7.7.6]
- PY17X_0404100: DNA-directed RNA polymerases I, II, and III subunit RPABC2, putative [K03014]
- PY17X_0512600: DNA-directed RNA polymerase II subunit RPB7, putative [K03015]
- PY17X_0607700: DNA-directed RNA polymerase, subunit beta [K03021; EC 2.7.7.6]
- PY17X_0808500: DNA-directed RNA polymerases I, II, and III subunit RPABC5, putative [K03007]
- PY17X_0810200: DNA-directed RNA polymerase II subunit RPB1, putative [K03006; EC 2.7.7.6]
- PY17X_0827200: DNA-directed RNA polymerase II subunit RPB3, putative [K03011]
- PY17X_0907100: DNA-directed RNA polymerases I and III 40 kDa polypeptide [K03027]
- PY17X_0915300: DNA-directed RNA polymerase I subunit RPA2 [K03002; EC 2.7.7.6]
- PY17X_0944700: DNA-directed RNA polymerase III subunit RPC8, putative [K03022]
- PY17X_1023800: DNA-directed RNA polymerase III subunit RPC6, putative [K03025]
- PY17X_1029900: DNA-directed RNA polymerases I and III subunit RPAC2, putative [K03020]
- PY17X_1110100: RNA polymerase I, putative [K02999; EC 2.7.7.6]
- PY17X_1137000: high mobility group protein B4, putative [K03004]
- PY17X_1142000: DNA-directed RNA polymerases I, II, and III subunit RPABC1, putative [K03013]
- PY17X_1340600: DNA-directed RNA polymerase, alpha subunit, putative [K03040; EC 2.7.7.6]
- PY17X_1348800: DNA-directed RNA polymerase III subunit RPC1, putative [K03018; EC 2.7.7.6]
- PY17X_1361500: DNA-directed RNA polymerases I, II, and III subunit RPABC4, putative [K03009]
- PY17X_1405100: DNA-directed RNA polymerase II subunit RPB11, putative [K03008]
- PY17X_1407800: DNA-directed RNA polymerase subunit alpha, putative [K03040; EC 2.7.7.6]
- PY17X_1431700: DNA-directed RNA polymerases I, II, and III subunit RPABC3, putative [K03016]
